Phenylacetate degradation in Meiothermus luteus

Class: Aromatic compound metabolism. Proteins placed by automatic annotation (unreviewed entries).

Member: phenylacetate--CoA ligase (EC 6.2.1.30). Genes: Mlute_02465 (A0A399EG33)
  2-phenylacetate + ATP + CoA = phenylacetyl-CoA + AMP + diphosphate [RHEA:20956]
